Tetrahydrofolate interconversion in Faecalibacillus intestinalis

Class: One-carbon metabolism. Proteins placed by automatic annotation (unreviewed entries).

Member: glycine hydroxymethyltransferase (EC 2.1.2.1). Genes: glyA (C7U54_06835, A0A2T3G1W5)
  (6R)-5,10-methylene-5,6,7,8-tetrahydrofolate + glycine + H2O = (6S)-5,6,7,8-tetrahydrofolate + L-serine [RHEA:15481]
Member: methylenetetrahydrofolate reductase (NADH) (EC 1.5.1.54); methylenetetrahydrofolate reductase [NAD(P)H] (EC 1.5.1.20). Genes: metF (C7U54_01260, A0A2T3G746)
  (6S)-5-methyl-5,6,7,8-tetrahydrofolate + NAD(+) = (6R)-5,10-methylene-5,6,7,8-tetrahydrofolate + NADH + H(+) [RHEA:19821]
Member: formate--tetrahydrofolate ligase (EC 6.3.4.3). Genes: fhs (C7U54_04935, A0A2T3G531)
  (6S)-5,6,7,8-tetrahydrofolate + formate + ATP = (6R)-10-formyltetrahydrofolate + ADP + phosphate [RHEA:20221]
Member: methylenetetrahydrofolate dehydrogenase (NADP(+)) (EC 1.5.1.5); methenyltetrahydrofolate cyclohydrolase (EC 3.5.4.9). Genes: folD (C7U54_01815, A0A2T3G643)
  (6R)-5,10-methylene-5,6,7,8-tetrahydrofolate + NADP(+) = (6R)-5,10-methenyltetrahydrofolate + NADPH [RHEA:22812]
  (6R)-5,10-methenyltetrahydrofolate + H2O = (6R)-10-formyltetrahydrofolate + H(+) [RHEA:23700]
